Others in Cedecea davisae DSM 4568
Subsystem of AGORA2 Cedecea davisae DSM 4568, a genome-scale metabolic model of Cedecea davisae DSM 4568, version 2.01. It holds 4 reactions and 7 genes.

1. Carnityl-CoA dehydratse, EC 4.2.1.149
   L-Carnitinyl-CoA <=> crotonobetainyl-CoA + H2O  (cytosol)
   Genes: g.32230.CDS.502

2. Malonate decarboxylase, EC 4.1.1.89
   Malonate + H+ => Acetate + CO2  (cytosol)
   Genes: unknown genes and g.32230.CDS.920 and unknown gene and g.32230.CDS.771 and g.32230.CDS.273 and g.32230.CDS.169

3. NADPH protein-disulfide oxidoreductase
   NADP+ + Protein dithiol <=> H+ + NADPH + Protein disulfide  (cytosol)
   Genes: g.32230.CDS.954

4. Peptide-methionine thioredoxin-disulfide S-oxidoreductase
   H2O + Peptide-L-methionine + Oxidized thioredoxin <=> Peptide-L-methionine (R)-S-oxide + Reduced thioredoxin  (cytosol)
   Genes: g.32230.CDS.1690